Sec pathway in Methanosarcina mazei Go1

Genome GCF_000007065.1 (Euryarchaeota); 4 of 9 orthologous groups present.

- SecY, Preprotein translocase subunit SecY (COG0201): MM_RS11115 (WP_011034078.1, 491 aa)
- Srp, Signal recognition particle GTPase Srp/Ffh (COG0541): MM_RS06555 (WP_011033214.1, 443 aa)
- FtsY, Signal recognition particle GTPase FtsY (COG0552): MM_RS04245 (WP_011032760.1, 419 aa)
- Oxa1, Archaeal membrane insertase Oxa1/YidC (COG1422): MM_RS11140 (WP_011034083.1, 206 aa)
Not found in this genome: SecA (COG0653), SecB (COG1952), SecE (COG0690), SecG (COG1314), YidC (COG0706)
